Chlorophyll biosynthesis (light-independent) in Fischerella thermalis JSC-11

Class: Porphyrin-containing compound metabolism. Proteins placed by automatic annotation (unreviewed entries).

Member: ferredoxin:protochlorophyllide reductase (ATP-dependent) (EC 1.3.7.7). Genes: chlB (FJSC11DRAFT_4150, G6FZ51), chlL (FJSC11DRAFT_4456, G6G007), chlN (FJSC11DRAFT_4458, G6G009)
  chlorophyllide a + oxidized 2[4Fe-4S]-[ferredoxin] + 2 ADP + 2 phosphate = protochlorophyllide a + reduced 2[4Fe-4S]-[ferredoxin] + 2 ATP + 2 H2O [RHEA:28202]
Member: magnesium-protoporphyrin IX monomethyl ester (oxidative) cyclase (EC 1.14.13.81). Genes: acsF (FJSC11DRAFT_2161, G6FTG4), acsF (FJSC11DRAFT_3458, G6FX59)
  Mg-protoporphyrin IX 13-monomethyl ester + 3 NADPH + 3 O2 + 2 H(+) = 3,8-divinyl protochlorophyllide a + 3 NADP(+) + 5 H2O [RHEA:33235]
